A KEGG organism pathway
Organism: Ferruginibacter lapsinanis (Prokaryotes > Bacteria > Bacteroidota > Ferruginibacter)
The steps and any description are KEGG's general ones. This genome's genes are matched to them by orthology.
Only part of this genome's gene assignments is listed here.

Reaction sequence 1 (genes listed for only part of it):
1) Acetyl-CoA + Oxaloacetate <=> Citrate. Citrate + CoA <=> Acetyl-CoA + H2O + Oxaloacetate (R00351, EC 2.3.3.1). Catalysed by citrate synthase: LK994_01115.
2) Citrate <=> cis-Aconitate. Citrate <=> cis-Aconitate + H2O (R01325, EC 4.2.1.3). Catalysed by aconitate hydratase A / 2-methylisocitrate dehydratase: LK994_00390.
3) cis-Aconitate <=> Isocitrate. Isocitrate <=> cis-Aconitate + H2O (R01900, EC 4.2.1.3). Catalysed by aconitate hydratase A / 2-methylisocitrate dehydratase: LK994_00390.
4) Isocitrate => Glyoxylate. Reaction R00479.
5) Acetyl-CoA + Glyoxylate => (S)-Malate. Reaction R00472 or R00473 then R10612.
6) (S)-Malate <=> Oxaloacetate. (S)-Malate + NAD+ <=> Oxaloacetate + NADH + H+ (R00342, EC 1.1.1.37). Catalysed by malate dehydrogenase: mdh (LK994_09995).

Reaction sequence 2 (genes listed for only part of it):
1) Propanoyl-CoA => (S)-Methylmalonyl-CoA. Reaction R01859.
2) (S)-Methylmalonyl-CoA => (R)-Methylmalonyl-CoA. (R)-Methylmalonyl-CoA <=> (S)-Methylmalonyl-CoA (R02765, EC 5.1.99.1). Catalysed by methylmalonyl-CoA/ethylmalonyl-CoA epimerase: mce (LK994_06835).
3) (R)-Methylmalonyl-CoA <=> Succinyl-CoA (R00833, EC 5.4.99.2). Catalysed by methylmalonyl-CoA mutase, N-terminal domain: LK994_09115; methylmalonyl-CoA mutase, C-terminal domain: LK994_06915.

Further reactions:
- Acetyl-CoA => Acetoacetyl-CoA. 2 Acetyl-CoA <=> CoA + Acetoacetyl-CoA (R00238, EC 2.3.1.9). Catalysed by acetyl-CoA C-acetyltransferase: LK994_11580.
- (2S)-Ethylmalonyl-CoA <=> (2R)-Ethylmalonyl-CoA (R09979, EC 5.1.99.1). Catalysed by methylmalonyl-CoA/ethylmalonyl-CoA epimerase: mce.
- Glycine => L-Serine. 5,10-Methylenetetrahydrofolate + Glycine + H2O <=> Tetrahydrofolate + L-Serine (R00945, EC 2.1.2.1). Catalysed by glycine hydroxymethyltransferase: LK994_02125.
- Glycine => Ammonia. Glycine + Tetrahydrofolate + NAD+ <=> 5,10-Methylenetetrahydrofolate + Ammonia + CO2 + NADH + H+ (R01221, EC 1.4.1.27). Catalysed by glycine cleavage system P protein (glycine dehydrogenase): gcvP (LK994_00545); dihydrolipoyl dehydrogenase: lpdA (LK994_09615); glycine cleavage system T protein (aminomethyltransferase): gcvT (LK994_04885); glycine cleavage system H protein: gcvH (LK994_03255).
- L-Glutamate => L-Glutamine. ATP + L-Glutamate + Ammonia <=> ADP + Orthophosphate + L-Glutamine (R00253, EC 6.3.1.2). Catalysed by glutamine synthetase: LK994_03040, LK994_08145.
- Acetate => Acetyl-CoA. ATP + Acetate + CoA <=> AMP + Diphosphate + Acetyl-CoA (R00235, EC 6.2.1.1). Catalysed by acetyl-CoA synthetase: acs (LK994_03350).
- 4-Hydroxy-2-oxoglutarate <=> Pyruvate + Glyoxylate (R00470, EC 4.1.3.42). Catalysed by 2-dehydro-3-deoxyphosphogluconate aldolase / (4S)-4-hydroxy-2-oxoglutarate aldolase: LK994_12135.
- N-Formylderivatives => Formate. 10-Formyltetrahydrofolate + H2O <=> Formate + Tetrahydrofolate (R00944, EC 3.5.1.10). Catalysed by formyltetrahydrofolate deformylase: purU (LK994_14000).

Name of this pathway: Glyoxylate and dicarboxylate metabolism - Ferruginibacter lapsinanis
KEGG pathway flp00630
Class: Metabolism > Carbohydrate metabolism

Modules complete in this genome:
- Glycine cleavage system (M00621)
